# Glyoxylate and dicarboxylate metabolism - Streptomyces camelliae
KEGG pathway scaj00630
Organism: Streptomyces camelliae (Prokaryotes > Bacteria > Actinomycetota > Streptomyces)
Derived from the reference map by orthology, which does not show that the pathway is active here.
Class: Metabolism > Carbohydrate metabolism

Propanoyl-CoA metabolism, propanoyl-CoA => succinyl-CoA (module M00741, complete in this genome)
1. Propanoyl-CoA => (S)-Methylmalonyl-CoA. ATP + Propanoyl-CoA + HCO3- <=> ADP + Orthophosphate + (S)-Methylmalonyl-CoA (R01859, EC 6.4.1.3). Catalysed by acetyl-CoA/propionyl-CoA/long-chain acyl-CoA carboxylase, biotin carboxylase, biotin carboxyl carrier protein: O1G22_15885, O1G22_27460; propionyl-CoA/long-chain acyl-CoA carboxylase carboxyl transferase subunit: O1G22_15860; acyl-CoA carboxylase epsilon subunit: O1G22_15865.
2. (S)-Methylmalonyl-CoA => (R)-Methylmalonyl-CoA. (R)-Methylmalonyl-CoA <=> (S)-Methylmalonyl-CoA (R02765, EC 5.1.99.1). Catalysed by methylmalonyl-CoA/ethylmalonyl-CoA epimerase: mce (O1G22_13715).
3. (R)-Methylmalonyl-CoA <=> Succinyl-CoA (R00833, EC 5.4.99.2). Catalysed by methylmalonyl-CoA mutase: O1G22_10575, scpA (O1G22_10580); methylmalonyl-CoA mutase, N-terminal domain: O1G22_16150.

Glyoxylate cycle (module M00012, partly present)
1. Acetyl-CoA + Oxaloacetate <=> Citrate. Citrate + CoA <=> Acetyl-CoA + H2O + Oxaloacetate (R00351, EC 2.3.3.1). Catalysed by citrate synthase: O1G22_11150, O1G22_11155, O1G22_23520, O1G22_27145.
2. Citrate <=> cis-Aconitate. Citrate <=> cis-Aconitate + H2O (R01325, EC 4.2.1.3). Catalysed by aconitate hydratase A / 2-methylisocitrate dehydratase: acnA (O1G22_10290).
3. cis-Aconitate <=> Isocitrate. Isocitrate <=> cis-Aconitate + H2O (R01900, EC 4.2.1.3). Catalysed by aconitate hydratase A / 2-methylisocitrate dehydratase: acnA.
4. Isocitrate => Glyoxylate. Reaction R00479. No gene is listed for this step.
5. Acetyl-CoA + Glyoxylate <=> (S)-Malate. (S)-Malate + CoA <=> Acetyl-CoA + H2O + Glyoxylate (R00472, EC 2.3.3.9). Catalysed by malate synthase: aceB (O1G22_08970).
6. (S)-Malate <=> Oxaloacetate. (S)-Malate + NAD+ <=> Oxaloacetate + NADH + H+ (R00342, EC 1.1.1.37). Catalysed by malate dehydrogenase: O1G22_16380.

Further reactions
  Acetyl-CoA => Acetoacetyl-CoA. 2 Acetyl-CoA <=> CoA + Acetoacetyl-CoA (R00238, EC 2.3.1.9). Catalysed by acetyl-CoA C-acetyltransferase: O1G22_07090, O1G22_13710, O1G22_25050, O1G22_37575.
  (2S)-Ethylmalonyl-CoA <=> (2R)-Ethylmalonyl-CoA (R09979, EC 5.1.99.1). Catalysed by methylmalonyl-CoA/ethylmalonyl-CoA epimerase: mce.
  (2R)-Ethylmalonyl-CoA <=> (2S)-Methylsuccinyl-CoA (R09292, EC 5.4.99.63). Catalysed by ethylmalonyl-CoA mutase: O1G22_08160.
  2-Phosphoglycolate => Glycolate. 2-Phosphoglycolate + H2O <=> Glycolate + Orthophosphate (R01334, EC 3.1.3.18). Catalysed by phosphoglycolate phosphatase: O1G22_23260.
  Glycolate + Oxygen <=> Glyoxylate + Hydrogen peroxide (R00475, EC 1.1.3.15). Catalysed by glycolate dehydrogenase FAD-linked subunit: O1G22_05840, O1G22_26050.
  Hydrogen peroxide => Oxygen. 2 Hydrogen peroxide <=> Oxygen + 2 H2O (R00009, EC 1.11.1.6). Catalysed by catalase: O1G22_09240, O1G22_14575.
  Glycine => L-Serine. 5,10-Methylenetetrahydrofolate + Glycine + H2O <=> Tetrahydrofolate + L-Serine (R00945, EC 2.1.2.1). Catalysed by glycine hydroxymethyltransferase: O1G22_13305, O1G22_13935, O1G22_16280, O1G22_39825.
  Glycine => Ammonia. Glycine + Tetrahydrofolate + NAD+ <=> 5,10-Methylenetetrahydrofolate + Ammonia + CO2 + NADH + H+ (R01221, EC 1.4.1.27). Catalysed by glycine cleavage system P protein (glycine dehydrogenase): gcvP (O1G22_34910); dihydrolipoyl dehydrogenase: lpdA (O1G22_11435), lpdA (O1G22_30290); glycine cleavage system T protein (aminomethyltransferase): gcvT (O1G22_13295), O1G22_42290; glycine cleavage system H protein: gcvH (O1G22_13300), gcvH (O1G22_39895).
  Glyoxylate => 2-Hydroxy-3-oxopropanoate. 2 Glyoxylate <=> 2-Hydroxy-3-oxopropanoate + CO2 (R00013, EC 4.1.1.47). Catalysed by tartronate-semialdehyde synthase: gcl (O1G22_09250).
  Formate <=> CO2. Formate + NAD+ <=> H+ + CO2 + NADH (R00519, EC 1.17.1.9). Catalysed by formate dehydrogenase major subunit: fdhF (O1G22_04675).
  2-Oxoglutarate + Glyoxylate => 2-Hydroxy-3-oxoadipate. 2-Hydroxy-3-oxoadipate + CO2 <=> 2-Oxoglutarate + Glyoxylate (R00474, EC 2.2.1.5). Catalysed by multifunctional 2-oxoglutarate metabolism enzyme: O1G22_08830, O1G22_14200.
  Glycolate => Glyoxylate. Glycolate + Acceptor <=> Glyoxylate + Reduced acceptor (R00476, EC 1.1.99.14). Catalysed by glycolate dehydrogenase FAD-linked subunit: O1G22_05840, O1G22_26050.
  L-Glutamate => L-Glutamine. ATP + L-Glutamate + Ammonia <=> ADP + Orthophosphate + L-Glutamine (R00253, EC 6.3.1.2). Catalysed by glutamine synthetase: O1G22_06760, glnA (O1G22_29855), O1G22_30000, glnA (O1G22_30190), O1G22_33630, O1G22_42200.
  Hydroxypyruvate <=> 2-Hydroxy-3-oxopropanoate (R01394, EC 5.3.1.22). Catalysed by hydroxypyruvate isomerase: O1G22_09230.
  D-Glycerate <=> 2-Hydroxy-3-oxopropanoate. D-Glycerate + NAD+ <=> 2-Hydroxy-3-oxopropanoate + NADH + H+ (R01745, EC 1.1.1.60). Catalysed by 2-hydroxy-3-oxopropionate reductase: O1G22_09235.
  D-Glycerate <=> 2-Hydroxy-3-oxopropanoate. D-Glycerate + NADP+ <=> 2-Hydroxy-3-oxopropanoate + NADPH + H+ (R01747, EC 1.1.1.60). Catalysed by 2-hydroxy-3-oxopropionate reductase: O1G22_09235.
  D-Glycerate => 2-Phospho-D-glycerate. D-Glycerate + ATP <=> 2-Phospho-D-glycerate + ADP (R08572, EC 2.7.1.165). Catalysed by glycerate 2-kinase: O1G22_08195.
  Acetate => Acetyl-CoA. ATP + Acetate + CoA <=> AMP + Diphosphate + Acetyl-CoA (R00235, EC 6.2.1.1). Catalysed by acetyl-CoA synthetase: acsA (O1G22_04770), O1G22_09265, acs (O1G22_19035), acsA (O1G22_40330), O1G22_42730.
  4-Hydroxy-2-oxoglutarate <=> Pyruvate + Glyoxylate (R00470, EC 4.1.3.42). Catalysed by 2-dehydro-3-deoxyphosphogluconate aldolase / (4S)-4-hydroxy-2-oxoglutarate aldolase: eda (O1G22_03505), eda (O1G22_29565).
  N-Formylderivatives => Formate. 10-Formyltetrahydrofolate + H2O <=> Formate + Tetrahydrofolate (R00944, EC 3.5.1.10). Catalysed by formyltetrahydrofolate deformylase: purU (O1G22_23580), purU (O1G22_39850), purU (O1G22_42285).

Modules complete in this genome
  Propanoyl-CoA metabolism, propanoyl-CoA => succinyl-CoA (M00741)
  Glycine cleavage system (M00621)
